# Vesicle trafficking > post-Golgi trafficking > vesicle tethering > HOPS/CORVET tethering complexes > HOPS-specific component VPS41/VAM2

Organism: Hordeum vulgare
Source: MapMan bin assignment (PLAZA 5.0)

Genes assigned to this bin (1):
- Horvu_MOREX_2H01G751100

Identifier: 22.3.4.9.6
Parent bin: Vesicle trafficking > post-Golgi trafficking > vesicle tethering > HOPS/CORVET tethering complexes
